A KEGG organism pathway
Organism: Diabrotica virgifera virgifera (western corn rootworm) (Eukaryotes > Animals > Insects > Coleoptera)
Derived from the reference map by orthology, which does not show that the pathway is active here.

[Genes]
- 114329869: beta-hexosaminidase subunit beta [K12373; EC 3.2.1.52]
- 114329988: beta-hexosaminidase subunit beta [K12373; EC 3.2.1.52]
- Hexo1 (126888032): chitooligosaccharidolytic beta-N-acetylglucosaminidase [K12373; EC 3.2.1.52]
- Hexo2 (126890654): chitooligosaccharidolytic beta-N-acetylglucosaminidase [K12373; EC 3.2.1.52]
- 114328431: hexosaminidase D-like [K14459; EC 3.2.1.52]
- 114332286: hexosaminidase D [K14459; EC 3.2.1.52]
- 126882028: hexosaminidase D-like isoform X1 [K14459; EC 3.2.1.52]
- Fdl (114325330): probable beta-hexosaminidase fdl isoform X1 [K20730; EC 3.2.1.52]
- Nag3 (114325837): probable beta-hexosaminidase fdl isoform X1 [K20730; EC 3.2.1.52]
- alpha-Man-IIb (114335808): alpha-mannosidase 2 [K01191; EC 3.2.1.24]
- 114332053: lysosomal alpha-mannosidase isoform X1 [K12311; EC 3.2.1.24]
- 114332056: lysosomal alpha-mannosidase [K12311; EC 3.2.1.24]
- 114332057: lysosomal alpha-mannosidase [K12311; EC 3.2.1.24]
- 114332063: lysosomal alpha-mannosidase isoform X1 [K12311; EC 3.2.1.24]
- LManII (126892010): lysosomal alpha-mannosidase isoform X1 [K12311; EC 3.2.1.24]
- 114327793: beta-mannosidase [K01192; EC 3.2.1.25]
- 126883105: beta-mannosidase-like [K01192; EC 3.2.1.25]
- ENGase (126879918): cytosolic endo-beta-N-acetylglucosaminidase [K01227; EC 3.2.1.96]
- 114326481: alpha-L-fucosidase isoform X1 [K01206; EC 3.2.1.51]
- 114326482: alpha-L-fucosidase [K01206; EC 3.2.1.51]
- 114334496: N(4)-(Beta-N-acetylglucosaminyl)-L-asparaginase [K01444; EC 3.5.1.26]
- 114326283: lysosomal acid glucosylceramidase [K01201; EC 3.2.1.45]
- 114331529: putative glucosylceramidase 3 [K01201; EC 3.2.1.45]
- 114333882: lysosomal acid glucosylceramidase isoform X1 [K01201; EC 3.2.1.45]
- 114333883: lysosomal acid glucosylceramidase-like [K01201; EC 3.2.1.45]
- 114347524: lysosomal acid glucosylceramidase [K01201; EC 3.2.1.45]
- 126886789: lysosomal acid glucosylceramidase-like [K01201; EC 3.2.1.45]
- 126886790: putative glucosylceramidase 3 [K01201; EC 3.2.1.45]
- 126886791: lysosomal acid glucosylceramidase-like [K01201; EC 3.2.1.45]
- 126886792: putative glucosylceramidase 4 [K01201; EC 3.2.1.45]
- 126879449: non-lysosomal glucosylceramidase [K17108; EC 3.2.1.45]

The pathway described above: Other glycan degradation - Diabrotica virgifera virgifera (western corn rootworm)
KEGG pathway dvv00511
Class: Metabolism > Glycan biosynthesis and metabolism
